Organism: Chenopodium quinoa
Source: MapMan bin assignment (MapMan store resource 546)

Component RFC1 (2):
aur62003055-ra aur62007869-ra

Component RFC2 (2):
aur62010636-ra, aur62017279-ra

Component RFC3 (2):
aur62042150-ra, aur62038453-ra

Component RFC4 (3):
aur62025519-ra aur62043484-ra aur62008715-ra

Component RFC5 (2):
aur62019054-ra, aur62014313-ra

MapMan bin: Cell division > DNA replication > elongation > DNA-tracking platform > PCNA sliding clamp loader complex
Identifier: 13.1.3.4.2
Parent bin: Cell division > DNA replication > elongation > DNA-tracking platform
Child terms with annotated genes: Cell division > DNA replication > elongation > DNA-tracking platform > PCNA sliding clamp loader complex > component RFC1 (2); Cell division > DNA replication > elongation > DNA-tracking platform > PCNA sliding clamp loader complex > component RFC2 (2); Cell division > DNA replication > elongation > DNA-tracking platform > PCNA sliding clamp loader complex > component RFC3 (2); Cell division > DNA replication > elongation > DNA-tracking platform > PCNA sliding clamp loader complex > component RFC4 (3); Cell division > DNA replication > elongation > DNA-tracking platform > PCNA sliding clamp loader complex > component RFC5 (2)
